One subsystem of Gut microbiome atlas model msp_1826, a genome-scale metabolic model of unclassified Barnesiellaceae (metagenomic species pangenome msp_1826): 8 reactions.
The model file names no subsystems; reactions are grouped by the subsystem or pathway that their identifiers have in BiGG, VMH, KEGG or MetaCyc, so a group may be only a fragment of its pathway.

1. ATP:D-glucose 6-phosphotransferase, EC 2.7.1.1, 2.7.1.2
   ATP + D-Glucose → ADP + D-glucose-6-phosphate  (cytosol)

2. 1D-myo-inositol-3-phosphate lyase (isomerizing), EC 5.5.1.4
   D-glucose-6-phosphate ⇌ Inositol 3-phosphate  (cytosol)

3. 1D-myo-Inositol 3-phosphate phosphahydrolase, EC 3.1.3.25
   H2O + Inositol 3-phosphate → Phosphate + H+ + L-Inositol  (cytosol)

4. myo-Inositol:NAD+ 2-oxidoreductase, EC 1.1.1.18
   NADH + H+ + 2-Inosose → NAD + L-Inositol  (cytosol)

5. dTTP:alpha-D-glucose-1-phosphate thymidylyltransferase, EC 2.7.7.24, 2.7.7.33
   Glucose-1-phosphate + TTP ⇌ PPi + dTDPglucose  (cytosol)

6. dTDPglucose 4,6-hydro-lyase, EC 4.2.1.46
   dTDPglucose → H2O + dTDP-4-oxo-6-deoxy-D-glucose  (cytosol)

7. dTDP-4-dehydro-6-deoxy-D-glucose 3,5-epimerase, EC 5.1.3.13
   dTDP-4-oxo-6-deoxy-D-glucose ⇌ dTDP-4-oxo-L-rhamnose  (cytosol)

8. dTDP-6-deoxy-L-mannose:NADP+ 4-oxidoreductase, EC 1.1.1.133
   NADPH + H+ + dTDP-4-oxo-L-rhamnose → NADP + dTDP-rhamnose  (cytosol)

Subsystem: Streptomycin biosynthesis